AGORA2 Enorma timonensis GD5: Pyrimidine catabolism
Organism: Enorma timonensis GD5
3 reactions and 4 genes.

- dCMP + Water + proton ⇌ dUMP + Ammonium in the cytosol. DCMP Deaminase (EC 3.5.4.12), encoded by BN423_RS04265. Rhea 22927; KEGG R01663; MetaNetX MNXR97185.
- dUTP + Water → dUMP + proton + Diphosphate in the cytosol. DUTP Diphosphatase (EC 3.6.1.-, 3.6.1.23, 3.6.1.9), encoded by BN423_RS01885. Rhea 10251; KEGG R02100; MetaNetX MNXR97822.
- Water + P1,P4-Bis(5-uridyl) tetraphosphate; UppppU ⇌ 2 proton + UMP + UTP in the cytosol. P1,P4-Bis(5-nucleosyl)-tetraphosphate nucleotidohydrolase (EC 3.6.1.17), encoded by BN423_RS00645 or BN423_RS08750. MetaNetX MNXR73713.

Genes: BN423_RS04265, BN423_RS01885, BN423_RS00645, BN423_RS08750